Organism: Miscanthus sinensis
Source: MapMan bin assignment (PLAZA 5.0)

Genes assigned to this bin (4):
Misin07G354800, Misin08G147600, Misin16G119400, Misin17G121900

MapMan bin: Multi-process regulation > Programmed Cell Death (PCD) system > PCD suppressor (BON)
Identifier: 27.2.5
Parent bin: Multi-process regulation > Programmed Cell Death (PCD) system
